# Glycerolipid metabolism - Pseudomonas donghuensis
KEGG pathway pdw00561
Organism: Pseudomonas donghuensis (Prokaryotes > Bacteria > other Gammaproteobacteria > Pseudomonas)
Derived from the reference map by orthology, which does not show that the pathway is active here.
Class: Metabolism > Lipid metabolism

## Acylglycerol degradation (module M00098, partly present)
(1) Triacylglycerol => 1,2-Diacyl-sn-glycerol. Triacylglycerol + H2O <=> 1,2-Diacyl-sn-glycerol + Fatty acid (R02250, EC 3.1.1.3). Catalysed by triacylglycerol lipase: BV82_2813.
(2) 1,2-Diacyl-sn-glycerol => 1-Acylglycerol. 1,2-Diacyl-sn-glycerol + H2O <=> 1-Acylglycerol + Fatty acid (R02687, EC 3.1.1.3). Catalysed by triacylglycerol lipase: BV82_2813.
(3) 1-Acylglycerol => Glycerol. Reaction R01351. No gene is listed for this step.

## Further reactions
sn-Glycerol 3-phosphate => 1-Acyl-sn-glycerol 3-phosphate. sn-Glycerol 3-phosphate + Acyl-CoA <=> 1-Acyl-sn-glycerol 3-phosphate + CoA (R00851, EC 2.3.1.15). Catalysed by glycerol-3-phosphate O-acyltransferase: plsB (BV82_0514).
1-Acyl-sn-glycerol 3-phosphate => Phosphatidate. Phosphatidate + CoA <=> 1-Acyl-sn-glycerol 3-phosphate + Acyl-CoA (R02241, EC 2.3.1.51). Catalysed by 1-acyl-sn-glycerol-3-phosphate acyltransferase: BV82_2306, BV82_4125.
Glycerol => sn-Glycerol 3-phosphate. ATP + Glycerol <=> ADP + sn-Glycerol 3-phosphate (R00847, EC 2.7.1.30). Catalysed by glycerol kinase: glpK (BV82_4427).
Acyl phosphate + sn-Glycerol 3-phosphate => 1-Acyl-sn-glycerol 3-phosphate. Acyl phosphate + sn-Glycerol 3-phosphate <=> 1-Acyl-sn-glycerol 3-phosphate + Orthophosphate (R12241, EC 2.3.1.275). Catalysed by acyl phosphate:glycerol-3-phosphate acyltransferase: plsY (BV82_1899).
1,2-Diacyl-sn-glycerol => Phosphatidate. ATP + 1,2-Diacyl-sn-glycerol <=> ADP + Phosphatidate (R02240, EC 2.7.1.107). Catalysed by diacylglycerol kinase (ATP): BV82_0590.
D-Glyceraldehyde <=> D-Glycerate. D-Glyceraldehyde + NAD+ + H2O <=> D-Glycerate + NADH + H+ (R01752, EC 1.2.1.3). Catalysed by aldehyde dehydrogenase (NAD+): BV82_5128.
D-Glycerate => 2-Phospho-D-glycerate. D-Glycerate + ATP <=> 2-Phospho-D-glycerate + ADP (R08572, EC 2.7.1.165). Catalysed by glycerate 2-kinase: BV82_2986; glycerate 2-kinase: BV82_0948.
Acyl-[acyl-carrier protein] => Acyl phosphate. Acyl-[acyl-carrier protein] + Orthophosphate <=> Acyl phosphate + Acyl-carrier protein (R12240, EC 2.3.1.274). Catalysed by phosphate acyltransferase: plsX (BV82_4058).
